2-deoxy-D-ribose 1-phosphate degradation in Clostridium cellulovorans 743B

Class: Carbohydrate degradation. Proteins placed by automatic annotation (unreviewed entries).

Sub-pathway: D-glyceraldehyde 3-phosphate and acetaldehyde from 2-deoxy-alpha-D-ribose 1-phosphate
Step 2 of 2: deoxyribose-phosphate aldolase (EC 4.1.2.4). Genes: deoC (Clocel_1745, D9SKJ3)
  2-deoxy-D-ribose 5-phosphate = D-glyceraldehyde 3-phosphate + acetaldehyde [RHEA:12821]
